A KEGG organism pathway
Organism: Serratia nematodiphila (Prokaryotes > Bacteria > Enterobacteria > Serratia)
The steps and any description are KEGG's general ones. This genome's genes are matched to them by orthology.

[Reactions]
  L-Methionine => S-Adenosyl-L-methionine. Orthophosphate + Diphosphate + S-Adenosyl-L-methionine <=> ATP + L-Methionine + H2O (R00177, EC 2.5.1.6). Catalysed by S-adenosylmethionine synthetase: metK (NLX84_20735).
  cis-beta-D-Glucosyl-2-hydroxycinnamate => cis-2-Hydroxycinnamate. cis-beta-D-Glucosyl-2-hydroxycinnamate + H2O <=> cis-2-Hydroxycinnamate + D-Glucose (R04998, EC 3.2.1.21). Catalysed by beta-glucosidase: bglX (NLX84_06750).
  3-Dehydroshikimate => 3,5-Dehydroshikimate. 3-Dehydroshikimate + NADP+ <=> 3,5-Dehydroshikimate + NADPH + H+ (R12885, EC 1.1.1.25). Catalysed by shikimate dehydrogenase: aroE (NLX84_22905).

Name of this pathway: Biosynthesis of various plant secondary metabolites - Serratia nematodiphila
KEGG pathway snem00999
Class: Metabolism > Biosynthesis of other secondary metabolites
